Organism: Trema orientale. Proteins placed by automatic annotation (unreviewed entries).

Sub-pathway: sucrose from D-fructose 6-phosphate and UDP-alpha-D-glucose
Step 1 of 2: sucrose-phosphate synthase (EC 2.4.1.14). Genes: TorRG33x02_288060 (A0A2P5CEQ7), TorRG33x02_143970 (A0A2P5EWG4), TorRG33x02_090490 (A0A2P5FBK1), TorRG33x02_086130 (A0A2P5FCC8)
  beta-D-fructose 6-phosphate + UDP-alpha-D-glucose = sucrose 6(F)-phosphate + UDP + H(+) [RHEA:22172]
Step 2 of 2: sucrose-phosphate phosphatase (EC 3.1.3.24). Genes: TorRG33x02_339540 (A0A2P5AW64), TorRG33x02_337510 (A0A2P5AYU2), TorRG33x02_216250 (A0A2P5EAM5)
  sucrose 6(F)-phosphate + H2O = sucrose + phosphate [RHEA:19289]

Pathway: sucrose biosynthesis (glycan biosynthesis) in Trema orientale.
